Organism: Pseudomonas borbori. Proteins placed by automatic annotation (unreviewed entries).

Sub-pathway: L-histidine from 5-phospho-alpha-D-ribose 1-diphosphate
Step 1 of 9: ATP phosphoribosyltransferase (EC 2.4.2.17). Genes: hisG (SAMN05216190_12262, A0A1I5TYE2)
  1-(5-phospho-beta-D-ribosyl)-ATP + diphosphate = 5-phospho-alpha-D-ribose 1-diphosphate + ATP [RHEA:18473]
Step 2 of 9: phosphoribosyl-ATP diphosphatase (EC 3.6.1.31). Genes: hisE (SAMN05216190_11368, A0A1I5RJM3)
  1-(5-phospho-beta-D-ribosyl)-ATP + H2O = 1-(5-phospho-beta-D-ribosyl)-5'-AMP + diphosphate + H(+) [RHEA:22828]
Step 3 of 9: phosphoribosyl-AMP cyclohydrolase (EC 3.5.4.19); phosphoribosyl-ATP diphosphatase (EC 3.6.1.31). Genes: hisI (SAMN05216190_11367, A0A1I5RJJ9)
  1-(5-phospho-beta-D-ribosyl)-5'-AMP + H2O = 1-(5-phospho-beta-D-ribosyl)-5-[(5-phospho-beta-D-ribosylamino)methylideneamino]imidazole-4-carboxamide [RHEA:20049]
  1-(5-phospho-beta-D-ribosyl)-ATP + H2O = 1-(5-phospho-beta-D-ribosyl)-5'-AMP + diphosphate + H(+) [RHEA:22828]
Step 4 of 9: 1-(5-phosphoribosyl)-5-[(5-phosphoribosylamino)methylideneamino]imidazole-4-carboxamide isomerase (EC 5.3.1.16). Genes: hisA (SAMN05216190_113116, A0A1I5RN24)
  1-(5-phospho-beta-D-ribosyl)-5-[(5-phospho-beta-D-ribosylamino)methylideneamino]imidazole-4-carboxamide = 5-[(5-phospho-1-deoxy-D-ribulos-1-ylimino)methylamino]-1-(5-phospho-beta-D-ribosyl)imidazole-4-carboxamide [RHEA:15469]
Step 5 of 9: imidazole glycerol-phosphate synthase (EC 4.3.2.10). Genes: hisF (SAMN05216190_113115, A0A1I5RN06)
  5-[(5-phospho-1-deoxy-D-ribulos-1-ylimino)methylamino]-1-(5-phospho-beta-D-ribosyl)imidazole-4-carboxamide + L-glutamine = D-erythro-1-(imidazol-4-yl)glycerol 3-phosphate + 5-amino-1-(5-phospho-beta-D-ribosyl)imidazole-4-carboxamide + L-glutamate + H(+) [RHEA:24793]
Step 5 of 9: imidazole glycerol-phosphate synthase (EC 4.3.2.10); glutaminase (EC 3.5.1.2). Genes: hisH (SAMN05216190_113118, A0A1I5RMP5)
  5-[(5-phospho-1-deoxy-D-ribulos-1-ylimino)methylamino]-1-(5-phospho-beta-D-ribosyl)imidazole-4-carboxamide + L-glutamine = D-erythro-1-(imidazol-4-yl)glycerol 3-phosphate + 5-amino-1-(5-phospho-beta-D-ribosyl)imidazole-4-carboxamide + L-glutamate + H(+) [RHEA:24793]
  L-glutamine + H2O = L-glutamate + NH4(+) [RHEA:15889]
Step 6 of 9: imidazoleglycerol-phosphate dehydratase (EC 4.2.1.19). Genes: hisB (SAMN05216190_113119, A0A1I5RMS7)
  D-erythro-1-(imidazol-4-yl)glycerol 3-phosphate = 3-(imidazol-4-yl)-2-oxopropyl phosphate + H2O [RHEA:11040]
Step 7 of 9: histidinol-phosphate transaminase (EC 2.6.1.9). Genes: hisC (SAMN05216190_12061, A0A1I5TID3), hisC (SAMN05216190_12264, A0A1I5TYH3)
  L-histidinol phosphate + 2-oxoglutarate = 3-(imidazol-4-yl)-2-oxopropyl phosphate + L-glutamate [RHEA:23744]
Step 9 of 9: histidinol dehydrogenase (EC 1.1.1.23). Genes: hisD (SAMN05216190_12263, A0A1I5TYG0)
  L-histidinol + 2 NAD(+) + H2O = L-histidine + 2 NADH + 3 H(+) [RHEA:20641]

Not placed at a step:
Other members. Genes: hisZ (SAMN05216190_11554, A0A1I5S8D5)

Pathway: L-histidine biosynthesis (amino-acid biosynthesis) in Pseudomonas borbori.
